Target: A0A8I6A7N6
Organism: Rattus norvegicus (translated from human by orthology)
Evidence: text mining, prediction, high-throughput screens or automatic expansion of pathway diagrams; not curated as such by hand
Identifier: A0A8I6A7N6

Text-mined or predicted regulation:
1. E2f4 regulates transcription of A0A8I6A7N6 [HTRIdb, PAZAR, DoRothEA confidence D; PMID 17531812]
2. Transcription factors without a cited paper, each regulates transcription of A0A8I6A7N6: A0A8I5ZMQ8 [ENCODE-proximal]; Tfap2c [PAZAR, DoRothEA confidence D]